One subsystem of KBase model GCF_000196515.1, a genome-scale metabolic model of 'Nostoc azollae' 0708: 3 reactions and 5 genes.
The model file names no subsystems; reactions are grouped by the subsystem or pathway that their identifiers have in BiGG, VMH, KEGG or MetaCyc, so a group may be only a fragment of its pathway.

- UDP-glucose ⇌ UDP-galactose in the cytosol. UDPglucose 4-epimerase (EC 5.1.3.2), encoded by AAZO_RS14920 and AAZO_RS10905. KEGG R00291.
- UDP-galactose ⇌ UDP-D-galacto-1,4-furanose in the cytosol. UDP-D-galactopyranose furanomutase (EC 5.4.99.9), encoded by AAZO_RS05385. KEGG R00505.
- ATP + Galactose ⇌ ADP + H+ + D-Galactose 1-phosphate in the cytosol. ATP:D-galactose 1-phosphotransferase (EC 2.7.1.6), encoded by AAZO_RS25915 and AAZO_RS25910. KEGG R01092.

Genes: AAZO_RS14920, AAZO_RS10905, AAZO_RS05385, AAZO_RS25915, AAZO_RS25910

Subsystem: Galactose metabolism